Protoporphyrin-IX biosynthesis in Legionella steelei

Class: Porphyrin-containing compound metabolism. Proteins placed by automatic annotation (unreviewed entries).

Sub-pathway: 5-aminolevulinate from L-glutamyl-tRNA(Glu)
Step 1 of 2: glutamyl-tRNA reductase (EC 1.2.1.70). Genes: hemA (Lste_3004, A0A0W0ZDC5)
  (S)-4-amino-5-oxopentanoate + tRNA(Glu) + NADP(+) = L-glutamyl-tRNA(Glu) + NADPH + H(+) [RHEA:12344]
Step 2 of 2: glutamate-1-semialdehyde 2,1-aminomutase (EC 5.4.3.8). Genes: hemL (Lste_1471, A0A0W0ZH25)
  (S)-4-amino-5-oxopentanoate = 5-aminolevulinate [RHEA:14265]

Sub-pathway: coproporphyrinogen-III from 5-aminolevulinate
Step 1 of 4: porphobilinogen synthase (EC 4.2.1.24). Genes: hemB (Lste_3523, A0A0W0ZDV1)
  2 5-aminolevulinate = porphobilinogen + 2 H2O + H(+) [RHEA:24064]
Step 2 of 4: hydroxymethylbilane synthase (EC 2.5.1.61). Genes: hemC (Lste_1707, A0A0W0ZHB1)
  4 porphobilinogen + H2O = hydroxymethylbilane + 4 NH4(+) [RHEA:13185]
Step 3 of 4: uroporphyrinogen-III synthase (EC 4.2.1.75). Genes: hemD (Lste_1708, A0A0W0ZIB4)
  hydroxymethylbilane = uroporphyrinogen III + H2O [RHEA:18965]
Step 4 of 4: uroporphyrinogen decarboxylase (EC 4.1.1.37). Genes: hemE (Lste_0399, A0A0W0ZQI7)
  uroporphyrinogen III + 4 H(+) = coproporphyrinogen III + 4 CO2 [RHEA:19865]

Sub-pathway: protoporphyrinogen-IX from coproporphyrinogen-III (O2 route)
Step 1 of 1: coproporphyrinogen oxidase (EC 1.3.3.3). Genes: hemF (Lste_1104, A0A0W0ZG63)
  coproporphyrinogen III + O2 + 2 H(+) = protoporphyrinogen IX + 2 CO2 + 2 H2O [RHEA:18257]

Sub-pathway: protoporphyrin-IX from protoporphyrinogen-IX
Step 1 of 1. Genes: Lste_1473 (A0A0W0ZGQ0)
  protoporphyrinogen IX + 3 A = protoporphyrin IX + 3 AH2 [RHEA:62000]
